Clusters of the STRING functional association network
Organism: Psychrobacter pasteurii

Ribosome: tsf (Elongation factor Ts); rpsB (30S ribosomal protein S2); frr (Ribosome-recycling factor); efp (Elongation factor P); infA (Translation initiation factor IF-1); rpsL (30S ribosomal protein S12); rpsG (30S ribosomal protein S7); fusA (Elongation factor G); tufA (Elongation factor Tu); rplK (50S ribosomal protein L11); rplA (50S ribosomal protein L1); rplJ (50S ribosomal protein L10); rplL (50S ribosomal protein L7/L12); rpsO (30S ribosomal protein S15); rpmG (50S ribosomal protein L33); rpmB (50S ribosomal protein L28); rpsJ (30S ribosomal protein S10); rplC (50S ribosomal protein L3); rplD (50S ribosomal protein L4); rplW (50S ribosomal protein L23); rplB (50S ribosomal protein L2); rpsS (30S ribosomal protein S19); rplV (50S ribosomal protein L22); rpsC (30S ribosomal protein S3); rplP (50S ribosomal protein L16); rpmC (50S ribosomal protein L29); rpsQ (30S ribosomal protein S17); rplN (50S ribosomal protein L14); rplX (50S ribosomal protein L24); rplE (50S ribosomal protein L5); rpsN (30S ribosomal protein S14); rpsH (30S ribosomal protein S8); rplF (50S ribosomal protein L6); rplR (50S ribosomal protein L18); rpsE (30S ribosomal protein S5); rpmD (50S ribosomal protein L30); rplO (50S ribosomal protein L15); rpmJ (50S ribosomal protein L36); rpsM (30S ribosomal protein S13); rpsK (30S ribosomal protein S11); rpsD (30S ribosomal protein S4); rplQ (50S ribosomal protein L17); rpmF (50S ribosomal protein L32); rpsU (30S ribosomal protein S21); rplI (50S ribosomal protein L9); rpsR (30S ribosomal protein S18); rpsF (30S ribosomal protein S6); rplT (50S ribosomal protein L20); rpmI (50S ribosomal protein L35); rplM (50S ribosomal protein L13); rpsI (30S ribosomal protein S9); rplY (50S ribosomal protein L25); rplU (50S ribosomal protein L21); rpmA (50S ribosomal protein L27); rpsP (30S ribosomal protein S16); rplS (50S ribosomal protein L19); rpsT (30S ribosomal protein S20); rpmE2 (50S ribosomal protein L31 type B); rpmH (50S ribosomal protein L34)
Ribosome: rpsB (30S ribosomal protein S2); infA (Translation initiation factor IF-1); rpsL (30S ribosomal protein S12); rpsG (30S ribosomal protein S7); fusA (Elongation factor G); rplK (50S ribosomal protein L11); rplA (50S ribosomal protein L1); rplJ (50S ribosomal protein L10); rplL (50S ribosomal protein L7/L12); rpsO (30S ribosomal protein S15); rpmG (50S ribosomal protein L33); rpmB (50S ribosomal protein L28); rpsJ (30S ribosomal protein S10); rplC (50S ribosomal protein L3); rplD (50S ribosomal protein L4); rplW (50S ribosomal protein L23); rplB (50S ribosomal protein L2); rpsS (30S ribosomal protein S19); rplV (50S ribosomal protein L22); rpsC (30S ribosomal protein S3); rplP (50S ribosomal protein L16); rpmC (50S ribosomal protein L29); rpsQ (30S ribosomal protein S17); rplN (50S ribosomal protein L14); rplX (50S ribosomal protein L24); rplE (50S ribosomal protein L5); rpsN (30S ribosomal protein S14); rpsH (30S ribosomal protein S8); rplF (50S ribosomal protein L6); rplR (50S ribosomal protein L18); rpsE (30S ribosomal protein S5); rpmD (50S ribosomal protein L30); rplO (50S ribosomal protein L15); rpmJ (50S ribosomal protein L36); rpsM (30S ribosomal protein S13); rpsK (30S ribosomal protein S11); rpsD (30S ribosomal protein S4); rplQ (50S ribosomal protein L17); rpmF (50S ribosomal protein L32); rpsU (30S ribosomal protein S21); rplI (50S ribosomal protein L9); rpsR (30S ribosomal protein S18); rpsF (30S ribosomal protein S6); rplT (50S ribosomal protein L20); rpmI (50S ribosomal protein L35); rplM (50S ribosomal protein L13); rpsI (30S ribosomal protein S9); rplY (50S ribosomal protein L25); rplU (50S ribosomal protein L21); rpmA (50S ribosomal protein L27); rpsP (30S ribosomal protein S16); rplS (50S ribosomal protein L19); rpsT (30S ribosomal protein S20)
Ribosome: rpsB (30S ribosomal protein S2); fusA (Elongation factor G); rplK (50S ribosomal protein L11); rplA (50S ribosomal protein L1); rplJ (50S ribosomal protein L10); rplL (50S ribosomal protein L7/L12); rpsO (30S ribosomal protein S15); rpmG (50S ribosomal protein L33); rpmB (50S ribosomal protein L28); rpsJ (30S ribosomal protein S10); rplC (50S ribosomal protein L3); rplD (50S ribosomal protein L4); rplW (50S ribosomal protein L23); rplB (50S ribosomal protein L2); rplV (50S ribosomal protein L22); rplP (50S ribosomal protein L16); rpmC (50S ribosomal protein L29); rpsQ (30S ribosomal protein S17); rplN (50S ribosomal protein L14); rplX (50S ribosomal protein L24); rplE (50S ribosomal protein L5); rplF (50S ribosomal protein L6); rplR (50S ribosomal protein L18); rpmD (50S ribosomal protein L30); rplO (50S ribosomal protein L15); rpmJ (50S ribosomal protein L36); rplQ (50S ribosomal protein L17); rpmF (50S ribosomal protein L32); rpsU (30S ribosomal protein S21); rplI (50S ribosomal protein L9); rpsR (30S ribosomal protein S18); rpsF (30S ribosomal protein S6); rplT (50S ribosomal protein L20); rpmI (50S ribosomal protein L35); rplM (50S ribosomal protein L13); rpsI (30S ribosomal protein S9); rplU (50S ribosomal protein L21); rpmA (50S ribosomal protein L27); rpsP (30S ribosomal protein S16); rplS (50S ribosomal protein L19); rpsT (30S ribosomal protein S20)
Ribosome: rplK (50S ribosomal protein L11); rplA (50S ribosomal protein L1); rplJ (50S ribosomal protein L10); rplL (50S ribosomal protein L7/L12); rplC (50S ribosomal protein L3); rplD (50S ribosomal protein L4); rplW (50S ribosomal protein L23); rplB (50S ribosomal protein L2); rplV (50S ribosomal protein L22); rplP (50S ribosomal protein L16); rpmC (50S ribosomal protein L29); rplN (50S ribosomal protein L14); rplX (50S ribosomal protein L24); rplE (50S ribosomal protein L5); rplF (50S ribosomal protein L6); rplR (50S ribosomal protein L18); rpmD (50S ribosomal protein L30); rplO (50S ribosomal protein L15); rpmJ (50S ribosomal protein L36); rplQ (50S ribosomal protein L17); rplM (50S ribosomal protein L13); rplU (50S ribosomal protein L21); rpmA (50S ribosomal protein L27); rplS (50S ribosomal protein L19)
Mixed, incl. Large ribosomal subunit, and Large ribosomal subunit rRNA binding: rplK (50S ribosomal protein L11); rplA (50S ribosomal protein L1); rplJ (50S ribosomal protein L10); rplL (50S ribosomal protein L7/L12); rplD (50S ribosomal protein L4); rplW (50S ribosomal protein L23); rplB (50S ribosomal protein L2); rplV (50S ribosomal protein L22); rpmC (50S ribosomal protein L29); rplN (50S ribosomal protein L14); rplX (50S ribosomal protein L24); rplE (50S ribosomal protein L5); rplF (50S ribosomal protein L6); rplR (50S ribosomal protein L18); rpmD (50S ribosomal protein L30)
Large ribosomal subunit, and KOW: rplB (50S ribosomal protein L2); rplV (50S ribosomal protein L22); rplN (50S ribosomal protein L14); rplX (50S ribosomal protein L24); rplE (50S ribosomal protein L5); rplF (50S ribosomal protein L6); rplR (50S ribosomal protein L18); rpmD (50S ribosomal protein L30)
Mixed, incl. Methylation, and Translation protein SH3-like domain superfamily: rplC (50S ribosomal protein L3); rplP (50S ribosomal protein L16); rplQ (50S ribosomal protein L17); rpmA (50S ribosomal protein L27); rplS (50S ribosomal protein L19)
Structural constituent of ribosome: rpsB (30S ribosomal protein S2); rpsO (30S ribosomal protein S15); rpsJ (30S ribosomal protein S10); rpsQ (30S ribosomal protein S17); rpsU (30S ribosomal protein S21); rpsR (30S ribosomal protein S18); rpsF (30S ribosomal protein S6); rpsI (30S ribosomal protein S9); rpsP (30S ribosomal protein S16); rpsT (30S ribosomal protein S20)
Small ribosomal subunit, and K Homology domain, type 2: rpsL (30S ribosomal protein S12); rpsG (30S ribosomal protein S7); rpsS (30S ribosomal protein S19); rpsC (30S ribosomal protein S3); rpsN (30S ribosomal protein S14); rpsE (30S ribosomal protein S5); rpsM (30S ribosomal protein S13); rpsK (30S ribosomal protein S11); rpsD (30S ribosomal protein S4)
Isoprenoid catabolic process: acdA_2 (Acyl-CoA dehydrogenase); yngG (Hydroxymethylglutaryl-CoA lyase YngG); accA1 (Acetyl-/propionyl-coenzyme A carboxylase alpha chain); echA8_5 (Putative enoyl-CoA hydratase echA8); SJM37215.1 (Methylmalonyl-CoA carboxyltransferase 12S subunit)
Ribosomal small subunit biogenesis, and PUA domain superfamily: truB (tRNA pseudouridine synthase B); rbfA (Ribosome-binding factor A); infB (Translation initiation factor IF-2); nusA (Hypothetical protein); rimP (Ribosome maturation factor RimP)
Transcription, DNA-templated: nusG (Hypothetical protein); rpoB (DNA-directed RNA polymerase subunit beta); rpoC (DNA-directed RNA polymerase subunit beta); dksA (RNA polymerase-binding transcription factor DksA); rpoA (DNA-directed RNA polymerase subunit alpha); rpoH (RNA polymerase sigma factor RpoH); rho (Hypothetical protein); greA (Transcription elongation factor GreA); rpoD (RNA polymerase sigma factor RpoD); rpoZ (DNA-directed RNA polymerase subunit omega)
RNA polymerase: rpoB (DNA-directed RNA polymerase subunit beta); rpoC (DNA-directed RNA polymerase subunit beta); rpoA (DNA-directed RNA polymerase subunit alpha); rpoD (RNA polymerase sigma factor RpoD); rpoZ (DNA-directed RNA polymerase subunit omega)
ATP synthesis: atpC (ATP synthase epsilon chain); atpD (ATP synthase subunit beta); atpG (ATP synthase gamma chain); atpA (ATP synthase subunit alpha); atpH (ATP synthase subunit delta); atpF (ATP synthase subunit b); atpE (ATP synthase subunit c); atpB (ATP synthase subunit a)
Protein targeting, and Translocation: ftsY (Signal recognition particle receptor FtsY); secE (Preprotein translocase subunit SecE); secG (Protein-export membrane protein SecG); secY (Preprotein translocase subunit SecY); yajC (Preprotein translocase subunit YajC); secD (Preprotein translocase subunit SecD); secF (Preprotein translocase subunit SecF); secA (Preprotein translocase subunit SecA); secB (Protein-export protein SecB); ffh (Signal recognition particle protein); yidC (Membrane protein insertase YidC)
Protein transporter activity: secE (Preprotein translocase subunit SecE); secG (Protein-export membrane protein SecG); secY (Preprotein translocase subunit SecY); secA (Preprotein translocase subunit SecA); yidC (Membrane protein insertase YidC)
Aminoacyl-tRNA biosynthesis: SJM36048.1 (Hypothetical protein); leuS (Leucine--tRNA ligase); topA (DNA topoisomerase 1); ileS (Isoleucine--tRNA ligase); metG (Methionine--tRNA ligase); argS (Arginine--tRNA ligase); gluQ (Glutamyl-Q tRNA(Asp) synthetase); valS (Valine--tRNA ligase); gatB (Aspartyl/glutamyl-tRNA(Asn/Gln) amidotransferase subunit B); gatA (Glutamyl-tRNA(Gln) amidotransferase subunit A); gatC (Glutamyl-tRNA(Gln) amidotransferase subunit C); ligA (DNA ligase); pheT (Phenylalanine--tRNA ligase beta subunit); pheS (Phenylalanine--tRNA ligase alpha subunit); glnS (Glutamine--tRNA ligase); nylA (6-aminohexanoate-cyclic-dimer hydrolase); alaS (Alanine--tRNA ligase); proS (Proline--tRNA ligase); serS (Serine--tRNA ligase); lysS (Lysine--tRNA ligase); gltX (Glutamate--tRNA ligase); aspS (Aspartate--tRNA ligase)
tRNA aminoacylation: ileS (Isoleucine--tRNA ligase); metG (Methionine--tRNA ligase); argS (Arginine--tRNA ligase); gluQ (Glutamyl-Q tRNA(Asp) synthetase); valS (Valine--tRNA ligase); pheT (Phenylalanine--tRNA ligase beta subunit); pheS (Phenylalanine--tRNA ligase alpha subunit); alaS (Alanine--tRNA ligase); proS (Proline--tRNA ligase); serS (Serine--tRNA ligase); lysS (Lysine--tRNA ligase); gltX (Glutamate--tRNA ligase)
tRNA aminoacylation for protein translation: ileS (Isoleucine--tRNA ligase); argS (Arginine--tRNA ligase); proS (Proline--tRNA ligase); lysS (Lysine--tRNA ligase); gltX (Glutamate--tRNA ligase)
glutaminyl-tRNA synthase (glutamine-hydrolyzing) activity, and Amidase: SJM36048.1 (Hypothetical protein); gatB (Aspartyl/glutamyl-tRNA(Asn/Gln) amidotransferase subunit B); gatA (Glutamyl-tRNA(Gln) amidotransferase subunit A); gatC (Glutamyl-tRNA(Gln) amidotransferase subunit C); glnS (Glutamine--tRNA ligase); nylA (6-aminohexanoate-cyclic-dimer hydrolase); aspS (Aspartate--tRNA ligase)
RNA degradation, and 3-5-exoribonuclease activity: rne (Ribonuclease E); rnd (Ribonuclease D); rhlE (ATP-dependent RNA helicase RhlE); pnp (Polyribonucleotide nucleotidyltransferase); rph (Ribonuclease PH); rng (Ribonuclease G); nnr (Bifunctional NAD(P)H-hydrate repair enzyme Nnr); pcnB (Poly(A) polymerase I precursor); rppH (RNA pyrophosphohydrolase); SJM37501.1 (Peptidyl-prolyl cis-trans isomerase cyp18); orn (Oligoribonuclease); cca (Multifunctional CCA protein); rpsA (30S ribosomal protein S1); rhlB (ATP-dependent RNA helicase RhlB); rnr (Ribonuclease R); hrpB (ATP-dependent RNA helicase HrpB)
Ribosomal protein S1-like RNA-binding domain, and RNA helicase activity: rne (Ribonuclease E); rnd (Ribonuclease D); rhlE (ATP-dependent RNA helicase RhlE); pnp (Polyribonucleotide nucleotidyltransferase); rph (Ribonuclease PH); rng (Ribonuclease G); SJM37501.1 (Peptidyl-prolyl cis-trans isomerase cyp18); rpsA (30S ribosomal protein S1); rhlB (ATP-dependent RNA helicase RhlB); rnr (Ribonuclease R); hrpB (ATP-dependent RNA helicase HrpB)
Ribosomal protein S1-like RNA-binding domain, and 3-5 exonuclease: rne (Ribonuclease E); rnd (Ribonuclease D); pnp (Polyribonucleotide nucleotidyltransferase); rph (Ribonuclease PH); rng (Ribonuclease G); rnr (Ribonuclease R)
RNA helicase activity, and Cytosolic ribosome: rhlE (ATP-dependent RNA helicase RhlE); SJM37501.1 (Peptidyl-prolyl cis-trans isomerase cyp18); rpsA (30S ribosomal protein S1); rhlB (ATP-dependent RNA helicase RhlB); hrpB (ATP-dependent RNA helicase HrpB)
Mixed, incl. Pseudouridine synthase, RluA-like, conserved site, and GTP binding domain: rlmB_1 (23S rRNA (guanosine-2'-O-)-methyltransferase RlmB); SJM36193.1 (Putative rhodanese-related sulfurtransferase); mnmG (tRNA uridine 5-carboxymethylaminomethyl modification enzyme MnmG); engB (Putative GTP-binding protein EngB); rluC (Ribosomal large subunit pseudouridine synthase C); truC (tRNA pseudouridine synthase C); truD (tRNA pseudouridine synthase D); mnmC_2 (tRNA 5-methylaminomethyl-2-thiouridine biosynthesis bifunctional prote); rlmB_2 (23S rRNA (guanosine-2'-O-)-methyltransferase RlmB); rbgA (Ribosome biogenesis GTPase A); rluA (Ribosomal large subunit pseudouridine synthase A); rluD (Ribosomal large subunit pseudouridine synthase D); obg (GTPase Obg); mnmA (tRNA-specific 2-thiouridylase MnmA); rsfS (Ribosomal silencing factor RsfS); mnmE (tRNA modification GTPase MnmE)
Mixed, incl. Pseudouridine synthase, RluA-like, conserved site, and 50S ribosomal protein L30e-like: rlmB_1 (23S rRNA (guanosine-2'-O-)-methyltransferase RlmB); engB (Putative GTP-binding protein EngB); truC (tRNA pseudouridine synthase C); truD (tRNA pseudouridine synthase D); rlmB_2 (23S rRNA (guanosine-2'-O-)-methyltransferase RlmB); rbgA (Ribosome biogenesis GTPase A); rluA (Ribosomal large subunit pseudouridine synthase A); rluD (Ribosomal large subunit pseudouridine synthase D); obg (GTPase Obg); rsfS (Ribosomal silencing factor RsfS)
Mixed, incl. rRNA 2-O-methylation, and Circularly permuted (CP)-type guanine nucleotide-binding (G) domain: engB (Putative GTP-binding protein EngB); truD (tRNA pseudouridine synthase D); rlmB_2 (23S rRNA (guanosine-2'-O-)-methyltransferase RlmB); rbgA (Ribosome biogenesis GTPase A); rsfS (Ribosomal silencing factor RsfS)
AMP-binding enzyme, and Acyl-CoA dehydrogenase, N-terminal, bacteria: SJM36224.1 (PAP2 superfamily protein); fadD_1 (Long-chain-fatty-acid--CoA ligase); fadD_2 (Long-chain-fatty-acid--CoA ligase); lcfB_1 (Long-chain-fatty-acid--CoA ligase); mmgC_3 (Acyl-CoA dehydrogenase); mmgC_4 (Acyl-CoA dehydrogenase); SJM37352.1 (Long-chain-fatty-acid--CoA ligase); SJM37478.1 (Lipid A 1-phosphatase); mmgC_5 (Acyl-CoA dehydrogenase); lcfB_2 (Long-chain-fatty-acid--CoA ligase); SJM37867.1 (Long-chain-fatty-acid--CoA ligase); lplT (Lysophospholipid transporter LplT); fadD_3 (Long-chain-fatty-acid--CoA ligase)
Protein folding, and Protein catabolic process: clpP_1 (ATP-dependent Clp protease proteolytic subunit precursor); clpX (ATP-dependent Clp protease ATP-binding subunit ClpX); SJM36292.1 (Chaperone-modulator protein CbpM); cbpA (Curved DNA-binding protein); yheS (Putative ABC transporter ATP-binding protein YheS); dnaJ (Chaperone protein DnaJ); SJM36593.1 (Acid shock protein); lon_1 (Lon protease); clpB_1 (Chaperone protein ClpB); hslO (33 kDa chaperonin); aat (Leucyl/phenylalanyl-tRNA--protein transferase); bpt (arginyl-tRNA-protein transferase); grpE (Heat shock protein GrpE); dnaK (Chaperone protein DnaK); htpG (Chaperone protein HtpG); clpB_2 (Chaperone protein ClpB); clpS (ATP-dependent Clp protease adapter protein ClpS); SJM37962.1 (Hypothetical protein); hslR (Heat shock protein 15); groS (10 kDa chaperonin); groL (60 kDa chaperonin)
Unfolded protein binding, and Stress response: clpP_1 (ATP-dependent Clp protease proteolytic subunit precursor); clpX (ATP-dependent Clp protease ATP-binding subunit ClpX); SJM36292.1 (Chaperone-modulator protein CbpM); cbpA (Curved DNA-binding protein); yheS (Putative ABC transporter ATP-binding protein YheS); dnaJ (Chaperone protein DnaJ); SJM36593.1 (Acid shock protein); lon_1 (Lon protease); clpB_1 (Chaperone protein ClpB); hslO (33 kDa chaperonin); grpE (Heat shock protein GrpE); dnaK (Chaperone protein DnaK); htpG (Chaperone protein HtpG); hslR (Heat shock protein 15); groS (10 kDa chaperonin); groL (60 kDa chaperonin)
Stress response, and Protein folding chaperone: clpP_1 (ATP-dependent Clp protease proteolytic subunit precursor); clpX (ATP-dependent Clp protease ATP-binding subunit ClpX); dnaJ (Chaperone protein DnaJ); SJM36593.1 (Acid shock protein); lon_1 (Lon protease); clpB_1 (Chaperone protein ClpB); grpE (Heat shock protein GrpE); dnaK (Chaperone protein DnaK); htpG (Chaperone protein HtpG); groS (10 kDa chaperonin); groL (60 kDa chaperonin)
Protein folding chaperone, and Stress response: dnaJ (Chaperone protein DnaJ); grpE (Heat shock protein GrpE); dnaK (Chaperone protein DnaK); htpG (Chaperone protein HtpG); groS (10 kDa chaperonin); groL (60 kDa chaperonin)
Acyl-CoA dehydrogenase, N-terminal, bacteria, and Fatty acid ligase activity: fadD_1 (Long-chain-fatty-acid--CoA ligase); fadD_2 (Long-chain-fatty-acid--CoA ligase); mmgC_3 (Acyl-CoA dehydrogenase); mmgC_4 (Acyl-CoA dehydrogenase); SJM37867.1 (Long-chain-fatty-acid--CoA ligase)
Leucyltransferase activity, and Clp, repeat (R) domain: aat (Leucyl/phenylalanyl-tRNA--protein transferase); bpt (arginyl-tRNA-protein transferase); clpB_2 (Chaperone protein ClpB); clpS (ATP-dependent Clp protease adapter protein ClpS); SJM37962.1 (Hypothetical protein)
Vitamin B6 metabolism, and K Homology domain, type 2: ybeZ (PhoH-like protein); ybeY (Endoribonuclease YbeY); pdxH (Pyridoxine/pyridoxamine 5'-phosphate oxidase); pdxA (4-hydroxythreonine-4-phosphate dehydrogenase); rsmA (Ribosomal RNA small subunit methyltransferase A); era (GTPase Era); pdxJ (Pyridoxine 5'-phosphate synthase)
Mixed, incl. PHP domain, and mRNA processing: SJM36778.1 (Error-prone DNA polymerase); yciB (Intracellular septation protein); SJM36780.1 (YciI-like protein); SJM36781.1 (Hypothetical protein); rnc (Ribonuclease 3)
Mixed, incl. rRNA methylation, and Ribosomal large subunit assembly: mscL (Large-conductance mechanosensitive channel); SJM36207.1 (GTP-binding protein TypA/BipA homolog); rlmN (Dual-specificity RNA methyltransferase RlmN); SJM36331.1 (Hypothetical protein); miaB ((Dimethylallyl)adenosine tRNA methylthiotransferase MiaB); trmJ (Putative tRNA/rRNA methyltransferase); rsmE (Ribosomal RNA small subunit methyltransferase E); rlmL (Ribosomal RNA large subunit methyltransferase K/L); SJM37447.1 (16S ribosomal RNA methyltransferase RsmE); miaA (tRNA dimethylallyltransferase); yfiH (Laccase domain protein YfiH); prmA (Ribosomal protein L11 methyltransferase); rlmG (Ribosomal RNA large subunit methyltransferase G); SJM38167.1 (RNA-binding protein); rlmE (Ribosomal RNA large subunit methyltransferase E); SJM38188.1 (Hypothetical protein); fmt (Methionyl-tRNA formyltransferase); rsmB (Ribosomal RNA small subunit methyltransferase B)
Mixed, incl. rRNA methylation, and TRAM domain: rlmN (Dual-specificity RNA methyltransferase RlmN); SJM36331.1 (Hypothetical protein); miaB ((Dimethylallyl)adenosine tRNA methylthiotransferase MiaB); trmJ (Putative tRNA/rRNA methyltransferase); rsmE (Ribosomal RNA small subunit methyltransferase E); SJM37447.1 (16S ribosomal RNA methyltransferase RsmE); miaA (tRNA dimethylallyltransferase); yfiH (Laccase domain protein YfiH); prmA (Ribosomal protein L11 methyltransferase); SJM38167.1 (RNA-binding protein); rlmE (Ribosomal RNA large subunit methyltransferase E); fmt (Methionyl-tRNA formyltransferase); rsmB (Ribosomal RNA small subunit methyltransferase B)
Mixed, incl. TRAM domain, and NusB family: rlmN (Dual-specificity RNA methyltransferase RlmN); miaB ((Dimethylallyl)adenosine tRNA methylthiotransferase MiaB); miaA (tRNA dimethylallyltransferase); fmt (Methionyl-tRNA formyltransferase); rsmB (Ribosomal RNA small subunit methyltransferase B)
rRNA (guanine-N2-)-methyltransferase activity, and Cell-substrate adhesion: mscL (Large-conductance mechanosensitive channel); SJM36207.1 (GTP-binding protein TypA/BipA homolog); rlmL (Ribosomal RNA large subunit methyltransferase K/L); rlmG (Ribosomal RNA large subunit methyltransferase G); SJM38188.1 (Hypothetical protein)
